A KEGG organism pathway
Organism: Agromyces marinus (Prokaryotes > Bacteria > Actinomycetota > Agromyces)
Derived from the reference map by orthology, which does not show that the pathway is active here.

Reactions:
  Sphingosine 1-phosphate => Ethanolamine phosphate. Sphingosine 1-phosphate <=> Ethanolamine phosphate + Hexadecenal (R06516, EC 4.1.2.27). Catalysed by sphinganine-1-phosphate aldolase: DSM26151_19610.
  Sphinganine 1-phosphate => Ethanolamine phosphate. Sphinganine 1-phosphate <=> Ethanolamine phosphate + Hexadecanal (R02464, EC 4.1.2.27). Catalysed by sphinganine-1-phosphate aldolase: DSM26151_19610.
  Digalactosylceramide => Galactosylceramide. Digalactosylceramide + H2O <=> Galactosylceramide + D-Galactose (R04019, EC 3.2.1.22). Catalysed by alpha-galactosidase: palH (DSM26151_02800).
  Sulfatide => Galactosylceramide. Sulfatide + H2O <=> Galactosylceramide + Sulfate (R04856, EC 3.1.6.1). Catalysed by arylsulfatase: DSM26151_12600.
  Gangliotriaosylceramide-II3 sulfate => Lactosylceramide sulfate. Gangliotriaosylceramide-II3 sulfate + H2O <=> Lactosylceramide sulfate + N-Acetyl-D-galactosamine (R12963, EC 3.2.1.52). Catalysed by hexosaminidase: DSM26151_22360, exoI (DSM26151_03080).
  Globoside => alpha-D-Galactosyl-(1->4)-beta-D-galactosyl-(1->4)-beta-D-glucosyl-(1<->1)-ceramide. alpha-D-Galactosyl-(1->4)-beta-D-galactosyl-(1->4)-beta-D-glucosyl-(1<->1)-ceramide + N-Acetyl-D-galactosamine <=> Globoside + H2O (R04184, EC 3.2.1.52). Catalysed by hexosaminidase: DSM26151_22360, exoI.
  alpha-D-Galactosyl-(1->4)-beta-D-galactosyl-(1->4)-beta-D-glucosyl-(1<->1)-ceramide => Lactosylceramide. alpha-D-Galactosyl-(1->4)-beta-D-galactosyl-(1->4)-beta-D-glucosyl-(1<->1)-ceramide + H2O <=> D-Galactose + Lactosylceramide (R03618, EC 3.2.1.22). Catalysed by alpha-galactosidase: palH.
  N-Acetyl-D-galactosaminyl-(N-acetylneuraminyl)-D-galactosyl-D-glucosylceramide => GM3. N-Acetyl-D-galactosaminyl-(N-acetylneuraminyl)-D-galactosyl-D-glucosylceramide + H2O <=> GM3 + N-Acetyl-D-galactosamine (R04586, EC 3.2.1.52). Catalysed by hexosaminidase: DSM26151_22360, exoI.
  GA2 => Lactosylceramide. GA2 + H2O <=> Lactosylceramide + N-Acetyl-D-galactosamine (R03492, EC 3.2.1.52). Catalysed by hexosaminidase: DSM26151_22360, exoI.

Compounds on the reference map, across all species:
L-Serine; Palmitoyl-CoA; N-Acylsphingosine; Sphingosine; Ethanolamine phosphate; Sphingomyelin; Sphinganine; Sphinganine 1-phosphate; Glucosylceramide; Lactosylceramide; Psychosine; Galactosylceramide; 3-Dehydrosphinganine; Ceramide 1-phosphate; D-Glucosylsphingosine; Globoside; Lactosylceramide sulfate; Sphingosyl-phosphocholine; GM3; alpha-D-Galactosyl-(1->4)-beta-D-galactosyl-(1->4)-beta-D-glucosyl-(1<->1)-ceramide; N-Acetyl-D-galactosaminyl-(N-acetylneuraminyl)-D-galactosyl-D-glucosylceramide; D-Galactosyl-N-acetyl-D-galactosaminyl-(N-acetylneuraminyl)-D-galactosyl-D-glucosylceramide; Ceramide 2-aminoethylphosphonate; Ceramide phosphoethanolamine; Sphingosine 1-phosphate; Sulfatide; Digalactosylceramide; Digalactosylceramide sulfate; GM4; GA2; GA1; Dihydroceramide; Phytosphingosine; Phytoceramide; Gangliotriaosylceramide-II3 sulfate

The pathway described above: Sphingolipid metabolism - Agromyces marinus
KEGG pathway amau00600
Class: Metabolism > Lipid metabolism

Related pathways:
  Glycine, serine and threonine metabolism
